A KEGG organism pathway
Organism: Tateyamaria omphalii (Prokaryotes > Bacteria > Alphaproteobacteria > Tateyamaria)
Projected from a reference pathway through KEGG orthologs, so not all of it need apply to this organism.

[Interactions and regulation (reference wiring, genes placed by orthology)]
BWR18_19950 [luxP] activates BWR18_16650 [luxU] by phosphorylation.
BWR18_01140 [raiI] is linked to BWR18_01135 [raiR] via N-Hexanoyl-L-homoserine lactone/N-Heptanoylhomoserine lactone/N-Octanoyl-L-homoserine lactone.
BWR18_01135 [raiR] induces expression of BWR18_01140 [raiI].
BWR18_01685 [cciR] represses expression of BWR18_01685 [cciR].

[Genes]
BWR18_19950: ribose ABC transporter substrate-binding protein [K10910]
BWR18_16650: histidine kinase [K10911]
BWR18_07730: RNA-binding protein Hfq [K03666]
BWR18_08285: anthranilate synthase component I [K01657; EC 4.1.3.27]
BWR18_08295: aminodeoxychorismate/anthranilate synthase component II [K01658; EC 4.1.3.27]
BWR18_07000: 3-deoxy-7-phosphoheptulonate synthase [K01626; EC 2.5.1.54]
BWR18_18660: response regulator [K07667]
BWR18_11210: antibiotic biosynthesis monooxygenase [K11530; EC 5.3.1.32]
BWR18_01140: autoinducer synthase [K20249; EC 2.3.1.184]
BWR18_01135: LuxR family transcriptional regulator [K25873]
BWR18_15365: ABC transporter substrate-binding protein [K02055]
BWR18_17435: spermidine/putrescine ABC transporter substrate-binding protein [K02055]
BWR18_13395: potassium transporter Trk [K02055]
BWR18_15370: ABC transporter permease [K02053]
BWR18_15375: ABC transporter permease [K02053]
BWR18_13390: spermidine/putrescine ABC transporter permease [K02053]
BWR18_13385: spermidine/putrescine ABC transporter permease [K02054]
BWR18_15380: Fe3+/spermidine/putrescine ABC transporter ATP-binding protein [K02052]
BWR18_17440: spermidine/putrescine ABC transporter ATP-binding protein [K02052]
BWR18_13380: ABC transporter ATP-binding protein [K02052]
BWR18_18325: ABC transporter permease [K01999]
BWR18_07110: branched-chain amino acid ABC transporter substrate-binding protein [K01999]
BWR18_07305: branched-chain amino acid ABC transporter substrate-binding protein [K01999]
BWR18_02420: ABC transporter substrate-binding protein [K01999]
BWR18_02520: branched-chain amino acid ABC transporter substrate-binding protein [K01999]
BWR18_18305: branched-chain amino acid ABC transporter permease [K01997]
BWR18_07105: branched-chain amino acid ABC transporter permease [K01997]
BWR18_07325: branched-chain amino acid ABC transporter permease [K01997]
BWR18_02425: branched-chain amino acid ABC transporter permease [K01997]
BWR18_02515: branched-chain amino acid ABC transporter permease [K01997]
BWR18_02430: branched-chain amino acid ABC transporter permease [K01998]
BWR18_18320: branched-chain amino acid ABC transporter permease [K01998]
BWR18_07100: branched-chain amino acid ABC transporter permease [K01998]
BWR18_07330: branched-chain amino acid ABC transporter permease [K01998]
BWR18_18295: ABC transporter ATP-binding protein [K01995]
BWR18_07095: ABC transporter ATP-binding protein [K01995]
BWR18_07310: ABC transporter ATP-binding protein [K01995]
BWR18_02435: ABC transporter ATP-binding protein [K01995]
BWR18_02505: ABC transporter ATP-binding protein [K01995]
BWR18_02440: ABC transporter ATP-binding protein [K01996]
BWR18_02500: ABC transporter ATP-binding protein [K01996]
BWR18_18330: ABC transporter ATP-binding protein [K01996]
BWR18_07090: ABC transporter ATP-binding protein [K01996]
BWR18_07315: ABC transporter ATP-binding protein [K01996]
BWR18_01685: hypothetical protein [K19731]
BWR18_18285: long-chain fatty acid--CoA ligase [K01897; EC 6.2.1.3]
BWR18_00490: long-chain fatty acid--CoA ligase [K01897; EC 6.2.1.3]
BWR18_03665: Fur family transcriptional regulator [K09823]
BWR18_15730: GTP cyclohydrolase II [K01497; EC 3.5.4.25]
BWR18_12150: riboflavin biosynthesis protein RibD [K11752; EC 3.5.4.26, 1.1.1.193]
BWR18_04320: hypothetical protein [K09936]
BWR18_12320: oligopeptide ABC transporter substrate-binding protein OppA [K15580]
oppB (BWR18_12325): oligopeptide transporter permease [K15581]
BWR18_12330: peptide ABC transporter permease [K15582]
oppD (BWR18_12335): ABC transporter ATP-binding protein [K15583]
BWR18_12340: oligopeptide ABC transporter ATP-binding protein OppF [K10823]
BWR18_00455: peptide ABC transporter substrate-binding protein [K02035]
BWR18_03130: diguanylate cyclase [K02035]
BWR18_14075: diguanylate cyclase [K02035]
BWR18_01860: ABC transporter substrate-binding protein [K02035]
BWR18_01885: peptide ABC transporter substrate-binding protein [K02035]
BWR18_03705: peptide ABC transporter substrate-binding protein [K02035]
BWR18_03855: peptide ABC transporter substrate-binding protein [K02035]
BWR18_11155: peptide ABC transporter substrate-binding protein [K02035]
BWR18_11160: ABC transporter substrate-binding protein [K02035]
BWR18_08935: peptide ABC transporter [K02035]
BWR18_07650: ABC transporter substrate-binding protein [K02035]
BWR18_20380: ABC transporter substrate-binding protein [K02035]
BWR18_00450: ABC transporter permease [K02033]
BWR18_06120: peptide ABC transporter permease [K02033]
BWR18_01865: peptide ABC transporter permease [K02033]
BWR18_03690: peptide ABC transporter permease [K02033]
BWR18_03850: ABC transporter permease [K02033]
BWR18_11165: ABC transporter permease [K02033]
BWR18_08940: ABC transporter substrate-binding protein [K02033]
BWR18_20355: peptide ABC transporter [K02033]
BWR18_00445: peptide ABC transporter permease [K02034]
BWR18_06115: peptide ABC transporter permease [K02034]
BWR18_01870: D-ala-D-ala transporter subunit [K02034]
BWR18_03685: sodium:proton antiporter [K02034]
BWR18_03845: ABC transporter permease [K02034]
BWR18_11170: ABC transporter permease [K02034]
BWR18_08945: peptide ABC transporter [K02034]
BWR18_20350: peptide ABC transporter permease [K02034]
BWR18_00460: ABC transporter ATP-binding protein [K02031]
BWR18_03700: ABC transporter [K02031]
BWR18_06110: ABC transporter ATP-binding protein [K02031]
BWR18_01875: peptide ABC transporter ATP-binding protein [K02031]
BWR18_03840: ABC transporter [K02031]
BWR18_11190: ABC transporter ATP-binding protein [K02031]
BWR18_20345: microcin ABC transporter ATP-binding protein [K02031]
BWR18_08930: glutathione ABC transporter ATP-binding protein GsiA [K02031]
BWR18_12925: membrane protein insertase YidC [K03217]
BWR18_13410: preprotein translocase subunit SecE [K03073]
BWR18_04690: preprotein translocase subunit SecG [K03075]
BWR18_13035: preprotein translocase subunit SecY [K03076]
BWR18_02120: preprotein translocase subunit YajC [K03210]
BWR18_16800: preprotein translocase subunit SecA [K03070; EC 7.4.2.8]
BWR18_04855: signal recognition particle-docking protein FtsY [K03110]
BWR18_16530: protein-export chaperone SecB [K03071]
BWR18_13935: signal recognition particle protein [K03106; EC 3.6.5.4]
BWR18_06450: hypothetical protein [K20483; EC 3.13.2.4]
BWR18_06460: hypothetical protein [K20484; EC 3.13.2.4]

The pathway described above: Quorum sensing - Tateyamaria omphalii
KEGG pathway tom02024
Class: Cellular Processes > Cellular community - prokaryotes
